# Pyruvate metabolism - Pseudomonas fortuita
KEGG pathway pfou00620
Organism: Pseudomonas fortuita (Prokaryotes > Bacteria > other Gammaproteobacteria > Pseudomonas)
Genes are placed on KEGG's reference pathway by orthology. The organism may not use every step.
Class: Metabolism > Carbohydrate metabolism

[Pyruvate oxidation, pyruvate => acetyl-CoA (module M00307, complete in this genome)]
Step 1: Pyruvate + Thiamin diphosphate => 2-(alpha-Hydroxyethyl)thiamine diphosphate. Pyruvate + Thiamin diphosphate <=> 2-(alpha-Hydroxyethyl)thiamine diphosphate + CO2 (R00014, EC 1.2.4.1). Catalysed by pyruvate dehydrogenase E1 component: aceE (OZ911_01815), aceE (OZ911_14445).
Step 2: 2-(alpha-Hydroxyethyl)thiamine diphosphate + Enzyme N6-(lipoyl)lysine <=> [Dihydrolipoyllysine-residue acetyltransferase] S-acetyldihydrolipoyllysine + Thiamin diphosphate (R03270, EC 1.2.4.1). Catalysed by pyruvate dehydrogenase E1 component: aceE.
Step 3: [Dihydrolipoyllysine-residue acetyltransferase] S-acetyldihydrolipoyllysine <=> Acetyl-CoA + Enzyme N6-(dihydrolipoyl)lysine. Acetyl-CoA + Enzyme N6-(dihydrolipoyl)lysine <=> CoA + [Dihydrolipoyllysine-residue acetyltransferase] S-acetyldihydrolipoyllysine (R02569, EC 2.3.1.12). Catalysed by pyruvate dehydrogenase E2 component (dihydrolipoyllysine-residue acetyltransferase): aceF (OZ911_01810), OZ911_02985.
Alternative to steps 1-3: Pyruvate => Acetyl-CoA. Pyruvate + CoA + NAD+ <=> Acetyl-CoA + CO2 + NADH + H+ (R00209, EC 1.2.1.104). Catalysed by pyruvate dehydrogenase E1 component: aceE; dihydrolipoyl dehydrogenase: lpdA (OZ911_19970), lpdA (OZ911_21055), lpdA (OZ911_28600); pyruvate dehydrogenase E2 component (dihydrolipoyllysine-residue acetyltransferase): aceF, OZ911_02985.
Step 4: Enzyme N6-(dihydrolipoyl)lysine <=> Enzyme N6-(lipoyl)lysine. Enzyme N6-(dihydrolipoyl)lysine + NAD+ <=> Enzyme N6-(lipoyl)lysine + NADH + H+ (R07618, EC 1.8.1.4). Catalysed by dihydrolipoyl dehydrogenase: lpdA.

[CAM (Crassulacean acid metabolism), dark (module M00168, complete in this genome)]
Step 1: Phosphoenolpyruvate + CO2 => Oxaloacetate. Orthophosphate + Oxaloacetate <=> H2O + Phosphoenolpyruvate + CO2 (R00345, EC 4.1.1.31). Catalysed by phosphoenolpyruvate carboxylase: ppc (OZ911_05445).
Step 2: Oxaloacetate <=> (S)-Malate. (S)-Malate + NAD+ <=> Oxaloacetate + NADH + H+ (R00342, EC 1.1.1.37). Catalysed by malate dehydrogenase: OZ911_03465.

[Further reactions]
(S)-Malate <=> Pyruvate + CO2. (S)-Malate + NADP+ <=> Pyruvate + CO2 + NADPH + H+ (R00216, EC 1.1.1.40). Catalysed by malate dehydrogenase (oxaloacetate-decarboxylating)(NADP+): OZ911_16575, OZ911_27075.
Acetyl-CoA <=> Acetyl phosphate. Acetyl-CoA + Orthophosphate <=> CoA + Acetyl phosphate (R00230, EC 2.3.1.8). Catalysed by phosphate acetyltransferase: pta (OZ911_03980).
Pyruvate <=> Phosphoenolpyruvate. ATP + Pyruvate + H2O <=> AMP + Phosphoenolpyruvate + Orthophosphate (R00199, EC 2.7.9.2). Catalysed by pyruvate, water dikinase: ppsA (OZ911_07805).
Phosphoenolpyruvate => Pyruvate. ATP + Pyruvate <=> ADP + Phosphoenolpyruvate (R00200, EC 2.7.1.40). Catalysed by pyruvate kinase: pyk (OZ911_16535), pyk (OZ911_20510), pyk (OZ911_23360).
Acetate <=> Acetyl adenylate. ATP + Acetate <=> Diphosphate + Acetyl adenylate (R00316, EC 6.2.1.1). Catalysed by acetyl-CoA synthetase: OZ911_09275, acs (OZ911_21200), acs (OZ911_24730).
Acetyl adenylate <=> Acetyl-CoA. Acetyl adenylate + CoA <=> AMP + Acetyl-CoA (R00236, EC 6.2.1.1). Catalysed by acetyl-CoA synthetase: OZ911_09275, acs.
Acetyl-CoA => Acetoacetyl-CoA. 2 Acetyl-CoA <=> CoA + Acetoacetyl-CoA (R00238, EC 2.3.1.9). Catalysed by acetyl-CoA C-acetyltransferase: OZ911_03135, OZ911_09285, OZ911_17315, OZ911_17715, OZ911_24340.
Acetyl-CoA => (S)-Malate. (S)-Malate + CoA <=> Acetyl-CoA + H2O + Glyoxylate (R00472, EC 2.3.3.9). Catalysed by malate synthase: OZ911_01905, OZ911_16565, OZ911_17285.
Pyruvate => Oxaloacetate. ATP + Pyruvate + HCO3- <=> ADP + Orthophosphate + Oxaloacetate (R00344, EC 6.4.1.1). Catalysed by pyruvate carboxylase subunit A: OZ911_28495; pyruvate carboxylase subunit B: oadA (OZ911_28490).
Oxaloacetate => Pyruvate. Oxaloacetate <=> Pyruvate + CO2 (R00217, EC 4.1.1.112). Catalysed by oxaloacetate decarboxylase: OZ911_23215.
Pyruvate => Acetate. Pyruvate + Ubiquinone + H2O <=> Acetate + Ubiquinol + CO2 (R03145, EC 1.2.5.1). Catalysed by pyruvate dehydrogenase (quinone): OZ911_11490, OZ911_12135.
Acetate <=> Acetyl-CoA. Succinyl-CoA + Acetate <=> Acetyl-CoA + Succinate (R10343, EC 2.8.3.18). Catalysed by succinyl-CoA:acetate CoA-transferase: OZ911_00780.
Acetyl-CoA => Malonyl-CoA. ATP + Acetyl-CoA + HCO3- <=> ADP + Orthophosphate + Malonyl-CoA (R00742, EC 6.4.1.2). Catalysed by acetyl-CoA carboxylase, biotin carboxylase subunit: accC (OZ911_03010); acetyl-CoA carboxylase carboxyl transferase subunit alpha: accA (OZ911_05670); acetyl-CoA carboxylase carboxyl transferase subunit beta: accD (OZ911_07460); acetyl-CoA carboxylase biotin carboxyl carrier protein: accB (OZ911_03015).
Acetyl-CoA => alpha-Isopropylmalate. alpha-Isopropylmalate + CoA <=> Acetyl-CoA + 3-Methyl-2-oxobutanoic acid + H2O (R01213, EC 2.3.3.13). Catalysed by 2-isopropylmalate synthase: leuA (OZ911_05035).
(R)-Lactate => Pyruvate. (R)-Lactate + Acceptor <=> Pyruvate + Reduced acceptor (R00297, EC 1.1.99.6). Catalysed by D-lactate dehydrogenase: OZ911_24920.
(R)-Lactate <=> Pyruvate. (R)-Lactate + NAD+ <=> Pyruvate + NADH + H+ (R00704, EC 1.1.1.28). Catalysed by D-lactate dehydrogenase: OZ911_05870.
Oxaloacetate <=> Phosphoenolpyruvate. ATP + Oxaloacetate <=> ADP + Phosphoenolpyruvate + CO2 (R00341, EC 4.1.1.49). Catalysed by phosphoenolpyruvate carboxykinase (ATP): OZ911_01355.
Phosphoenolpyruvate => Pyruvate. Nucleoside triphosphate + Pyruvate <=> NDP + Phosphoenolpyruvate (R02320, EC 2.7.1.40). Catalysed by pyruvate kinase: pyk.
(S)-Malate <=> Fumarate. (S)-Malate <=> Fumarate + H2O (R01082, EC 4.2.1.2). Catalysed by fumarate hydratase, class I: OZ911_23385; fumarate hydratase, class II: OZ911_04655, OZ911_06360.
(S)-Malate <=> Oxaloacetate. (S)-Malate + FAD <=> Oxaloacetate + FADH2 (R01257, EC 1.1.5.4). Catalysed by malate dehydrogenase (quinone): mqo (OZ911_03870), mqo (OZ911_13300), mqo (OZ911_21830).
(S)-Lactate => Pyruvate. (S)-Lactate + 2 Ferricytochrome c <=> Pyruvate + 2 Ferrocytochrome c + 2 H+ (R00196, EC 1.1.2.3). Catalysed by L-lactate dehydrogenase (cytochrome): lldD (OZ911_24915).
Ethanol <=> Acetaldehyde. Ethanol + NADP+ <=> Acetaldehyde + NADPH + H+ (R00746, EC 1.1.1.2). Catalysed by alcohol dehydrogenase (NADP+): calA (OZ911_10320).
Acetaldehyde <=> Acetyl-CoA. Acetaldehyde + CoA + NAD+ <=> Acetyl-CoA + NADH + H+ (R00228, EC 1.2.1.10). Catalysed by acetaldehyde/propanal dehydrogenase: OZ911_14075.
Acetaldehyde <=> Acetate. Acetaldehyde + NAD+ + H2O <=> Acetate + NADH + H+ (R00710, EC 1.2.1.3). Catalysed by aldehyde dehydrogenase (NAD+): OZ911_17030.
Acetaldehyde <=> Acetate. Acetaldehyde + NADP+ + H2O <=> Acetate + NADPH + H+ (R00711, EC 1.2.1.-). Catalysed by aldehyde dehydrogenase: OZ911_02950, OZ911_11295.
Ethanol <=> Acetaldehyde. Ethanol + NAD+ <=> Acetaldehyde + NADH + H+ (R00754, EC 1.1.1.1). Catalysed by S-(hydroxymethyl)glutathione dehydrogenase / alcohol dehydrogenase: OZ911_05710; alcohol dehydrogenase, propanol-preferring: adhP (OZ911_18740).
(R)-S-Lactoylglutathione => (R)-Lactate. (R)-S-Lactoylglutathione + H2O <=> Glutathione + (R)-Lactate (R01736, EC 3.1.2.6). Catalysed by hydroxyacylglutathione hydrolase: OZ911_03970, gloB (OZ911_14410), gloB (OZ911_19765).
(R)-S-Lactoylglutathione <=> Methylglyoxal. (R)-S-Lactoylglutathione <=> Glutathione + Methylglyoxal (R02530, EC 4.4.1.5). Catalysed by lactoylglutathione lyase: OZ911_14425, gloA (OZ911_17375).
Ethanol <=> Acetaldehyde. Ethanol + 2 Ferricytochrome c <=> 2 Ferrocytochrome c + Acetaldehyde + 2 H+ (R05198, EC 1.1.2.8). Catalysed by alcohol dehydrogenase (cytochrome c): exaA (OZ911_11265), pedH (OZ911_11290).

[Other genes on the map]
OZ911_24060: D-glycerate dehydrogenase [K00090; EC 1.1.1.79, 1.1.1.81, 1.1.1.215]
OZ911_27510: fumarylacetoacetate hydrolase family protein [K29029; EC 5.3.2.2]

[Modules complete in this genome]
CAM (Crassulacean acid metabolism), dark (M00168)
Pyruvate oxidation, pyruvate => acetyl-CoA (M00307)
